Organism: Helicobacter pylori G27. Proteins placed by automatic annotation (unreviewed entries).

Sub-pathway: D-glycero-alpha-D-manno-heptose 7-phosphate and D-glycero-beta-D-manno-heptose 7-phosphate from sedoheptulose 7-phosphate
Step 1 of 1: D-sedoheptulose-7-phosphate isomerase (EC 5.3.1.28). Genes: gmhA (HPG27_811, B5Z7L7)
  2 D-sedoheptulose 7-phosphate = D-glycero-alpha-D-manno-heptose 7-phosphate + D-glycero-beta-D-manno-heptose 7-phosphate [RHEA:27489]

Pathway: D-glycero-D-manno-heptose 7-phosphate biosynthesis (carbohydrate biosynthesis) in Helicobacter pylori G27.
